Type III secretion system in Gloeothece verrucosa PCC 7822

Genome GCF_000147335.1 (Cyanobacteriota); 2 of 37 orthologous groups present.

- MltE, Lytic murein transglycosylase or regulatory protein (may contain LysM/invasin domain), includes type III secretion system proteins IagB/IpgF/YsaH (COG0741): CYAN7822_RS22845 (WP_013324611.1, 724 aa)
- YopM, Type III secretion system effector YopM, contains leucine-rich repeats (COG4886): CYAN7822_RS03825 (WP_013320928.1, 876 aa), CYAN7822_RS18735 (WP_013323827.1, 857 aa), CYAN7822_RS20335 (WP_013324136.1, 349 aa)
Not found in this genome: FlgN (COG3418), LcrH (COG6021), LcrQ (COG6030), SctA (COG6009), SctB (COG6010), SctD (COG6011), SctE (COG5613), SctF (COG6012), SctG (COG3126), SctI (COG6013), SctJ (COG4669), SctK (COG6014), SctL (COG1317), SctN (COG1157), SctO (COG6015), SctP (COG6016), SctQ (COG1886), SctR (COG4790), SctS (COG4794), SctT (COG4791), SctU (COG4792), SctV (COG4789), SctW (COG6017), SycN (COG6023), TyeA (COG6024), YlqH (COG2257), YopE (COG6025), YopH (COG5599), YopP (COG6026), YopR (COG6028), YopT (COG6029), YscB (COG6020), YscE (COG6019), YscG (COG6018), YscX (COG6022)
